A KEGG organism pathway
Organism: Bombus terrestris (buff-tailed bumblebee) (Eukaryotes > Animals > Insects > Hymenoptera)
Derived from the reference map by orthology, which does not show that the pathway is active here.

## Reaction sequence 1 (genes listed for only part of it)
1) L-Lysine => N6-(L-1,3-Dicarboxypropyl)-L-lysine. N6-(L-1,3-Dicarboxypropyl)-L-lysine + NADP+ + H2O <=> L-Lysine + 2-Oxoglutarate + NADPH + H+ (R00716, EC 1.5.1.8). Catalysed by alpha-aminoadipic semialdehyde synthase: LKRSDH (100649340).
2) N6-(L-1,3-Dicarboxypropyl)-L-lysine <=> L-2-Aminoadipate 6-semialdehyde. N6-(L-1,3-Dicarboxypropyl)-L-lysine + NAD+ + H2O <=> L-Glutamate + L-2-Aminoadipate 6-semialdehyde + NADH + H+ (R02313, EC 1.5.1.9). Catalysed by alpha-aminoadipic semialdehyde synthase: LKRSDH.
3) L-2-Aminoadipate 6-semialdehyde => L-2-Aminoadipate. L-2-Aminoadipate 6-semialdehyde + NAD+ + H2O <=> L-2-Aminoadipate + NADH + H+ (R03102, EC 1.2.1.31). Catalysed by aldehyde dehydrogenase family 7 member A1: Aldh7A1 (100648169). Alternatively: L-2-Aminoadipate 6-semialdehyde + NADP+ + H2O <=> L-2-Aminoadipate + NADPH + H+ (R03103, EC 1.2.1.31). Catalysed by aldehyde dehydrogenase family 7 member A1: Aldh7A1.
4) L-2-Aminoadipate <=> 2-Oxoadipate. L-2-Aminoadipate + 2-Oxoglutarate <=> 2-Oxoadipate + L-Glutamate (R01939, EC 2.6.1.39). Catalysed by kynurenine/2-aminoadipate aminotransferase: 100645702, 100649409.
5) 2-Oxoadipate + Enzyme N6-(lipoyl)lysine => [Dihydrolipoyllysine-residue succinyltransferase] S-glutaryldihydrolipoyllysine. 2-Oxoadipate + Enzyme N6-(lipoyl)lysine <=> [Dihydrolipoyllysine-residue succinyltransferase] S-glutaryldihydrolipoyllysine + CO2 (R01940, EC 1.2.4.-). Catalysed by 2-oxoadipate dehydrogenase E1 component: 100651648. Alternatively: 2-Oxoadipate + Thiamin diphosphate <=> 4-Carboxy-1-hydroxybutyryl-ThPP + CO2 (R13166, EC 1.2.4.-). Catalysed by 2-oxoadipate dehydrogenase E1 component: 100651648. Then: 4-Carboxy-1-hydroxybutyryl-ThPP + Enzyme N6-(lipoyl)lysine <=> [Dihydrolipoyllysine-residue succinyltransferase] S-glutaryldihydrolipoyllysine + Thiamin diphosphate (R13167, EC 1.2.4.-). Catalysed by 2-oxoadipate dehydrogenase E1 component: 100651648.
6) [Dihydrolipoyllysine-residue succinyltransferase] S-glutaryldihydrolipoyllysine => Glutaryl-CoA. Glutaryl-CoA + Enzyme N6-(dihydrolipoyl)lysine <=> CoA + [Dihydrolipoyllysine-residue succinyltransferase] S-glutaryldihydrolipoyllysine (R02571, EC 2.3.1.61). Catalysed by 2-oxoglutarate dehydrogenase E2 component (dihydrolipoamide succinyltransferase): 100651798.
- Alternative to steps 5-6: 2-Oxoadipate => Glutaryl-CoA. 2-Oxoadipate + CoA + NAD+ <=> Glutaryl-CoA + CO2 + NADH + H+ (R01933, EC 1.2.1.-). Catalysed by dihydrolipoyl dehydrogenase: 100650740; 2-oxoglutarate dehydrogenase E2 component (dihydrolipoamide succinyltransferase): 100651798; 2-oxoadipate dehydrogenase E1 component: 100651648.
7) New starting compound: Enzyme N6-(dihydrolipoyl)lysine => Enzyme N6-(lipoyl)lysine. Enzyme N6-(dihydrolipoyl)lysine + NAD+ <=> Enzyme N6-(lipoyl)lysine + NADH + H+ (R07618, EC 1.8.1.4). Catalysed by dihydrolipoyl dehydrogenase: 100650740.
8) From the product of step 6: Glutaryl-CoA => Crotonoyl-CoA. Glutaryl-CoA + Electron-transferring flavoprotein <=> Crotonoyl-CoA + Reduced electron-transferring flavoprotein + CO2 (R02488, EC 1.3.8.6). Catalysed by glutaryl-CoA dehydrogenase: 100651459.
9) Crotonoyl-CoA => (S)-3-Hydroxybutanoyl-CoA. (S)-3-Hydroxybutanoyl-CoA <=> Crotonoyl-CoA + H2O (R03026, EC 4.2.1.17). Catalysed by enoyl-CoA hydratase: Echs1 (100643996); enoyl-CoA hydratase / long-chain 3-hydroxyacyl-CoA dehydrogenase: Mtpalpha (100642892).
10) (S)-3-Hydroxybutanoyl-CoA <=> Acetoacetyl-CoA. Reaction R01975. No gene is listed for this step.

## Further reactions
- Acetoacetyl-CoA => Acetyl-CoA. 2 Acetyl-CoA <=> CoA + Acetoacetyl-CoA (R00238, EC 2.3.1.9). Catalysed by acetyl-CoA C-acetyltransferase: Acat2 (100648426), Acat1 (100647249).
- Protein lysine => Procollagen 5-hydroxy-L-lysine. Protein lysine + 2-Oxoglutarate + Oxygen <=> Procollagen 5-hydroxy-L-lysine + Succinate + CO2 (R03376, EC 1.14.11.4). Catalysed by procollagen-lysine,2-oxoglutarate 5-dioxygenase, invertebrate: Plod (100645351).
- Procollagen 5-hydroxy-L-lysine => 5-(D-Galactosyloxy)-L-lysine-procollagen. UDP-alpha-D-galactose + Procollagen 5-hydroxy-L-lysine <=> UDP + 5-(D-Galactosyloxy)-L-lysine-procollagen (R03380, EC 2.4.1.50). Catalysed by collagen beta-1,O-galactosyltransferase: 100647026.
- L-Hydroxylysine => 5-Phosphooxy-L-lysine. GTP + L-Hydroxylysine <=> GDP + 5-Phosphooxy-L-lysine (R03378, EC 2.7.1.81). Catalysed by hydroxylysine kinase: 100644916.
- Protein lysine => Protein N6-methyl-L-lysine. Protein lysine + S-Adenosyl-L-methionine <=> Protein N6-methyl-L-lysine + S-Adenosyl-L-homocysteine (R03875, EC 2.1.1.354, 2.1.1.355, 2.1.1.356, 2.1.1.357, 2.1.1.359, 2.1.1.360, 2.1.1.361, 2.1.1.367, 2.1.1.60). Catalysed by [histone H3]-lysine9 N-methyltransferase (ecotropic virus integration site 1 protein): 100649991; [histone H3]-lysine4 N-trimethyltransferase ASH1L: ash1 (100647786); [histone H3]-lysine4 N-trimethyltransferase MLL1: trx (100646252); [histone H3]-lysine4 N-trimethyltransferase MLL3: 100646364; [histone H3]-lysine4 N-trimethyltransferase MLL5: upSET (100645102); [histone H3]-lysine9 N-trimethyltransferase SUV39H: Su(var)3-9 (100651661); [histone H3]-lysine9 N-trimethyltransferase EHMT: G9a (100648622); [histone H3]-lysine4 N-trimethyltransferase SETD1: Set1 (100643294); [histone H3]-lysine36 N-trimethyltransferase: Set2 (100652142); [histone H3]-lysine36 N-dimethyltransferase NSD2: NSD (100649537); [histone H3]-lysine4/36 N-trimethyltransferase SMYD: Smyd3 (100651913); [histone H3]-lysine79 N-trimethyltransferase: gpp (100650198); [histone H4]-lysine20 N-methyltransferase SETD8: Set8 (100649334); [histone H3]-lysine27 N-trimethyltransferase EZH2: E(z) (100647736); [histone H3]-lysine36 N-dimethyltransferase SETMAR: 100643865, 100642822, 105666228, 100650396; calmodulin-lysine N-methyltransferase: 100645442.
- Protein N6-methyl-L-lysine => Protein N6,N6-dimethyl-L-lysine. S-Adenosyl-L-methionine + Protein N6-methyl-L-lysine <=> S-Adenosyl-L-homocysteine + Protein N6,N6-dimethyl-L-lysine (R04866, EC 2.1.1.354, 2.1.1.355, 2.1.1.356, 2.1.1.357, 2.1.1.359, 2.1.1.360, 2.1.1.362, 2.1.1.60). Catalysed by [histone H3]-lysine4 N-trimethyltransferase ASH1L: ash1; [histone H3]-lysine4 N-trimethyltransferase MLL1: trx; [histone H3]-lysine4 N-trimethyltransferase MLL3: 100646364; [histone H3]-lysine4 N-trimethyltransferase MLL5: upSET; [histone H3]-lysine9 N-trimethyltransferase SUV39H: Su(var)3-9; [histone H3]-lysine9 N-trimethyltransferase EHMT: G9a; [histone H3]-lysine4 N-trimethyltransferase SETD1: Set1; [histone H3]-lysine36 N-trimethyltransferase: Set2; [histone H3]-lysine36 N-dimethyltransferase NSD2: NSD; [histone H3]-lysine4/36 N-trimethyltransferase SMYD: Smyd3; [histone H3]-lysine79 N-trimethyltransferase: gpp; [histone H4]-N-methyl-L-lysine20 N-methyltransferase: Hmt4-20 (100644080); [histone H3]-lysine27 N-trimethyltransferase EZH2: E(z); [histone H3]-lysine36 N-dimethyltransferase SETMAR: 100643865, 100642822, 105666228, 100650396; calmodulin-lysine N-methyltransferase: 100645442.
- Protein N6,N6-dimethyl-L-lysine => Protein N6,N6,N6-trimethyl-L-lysine. S-Adenosyl-L-methionine + Protein N6,N6-dimethyl-L-lysine <=> S-Adenosyl-L-homocysteine + Protein N6,N6,N6-trimethyl-L-lysine (R04867, EC 2.1.1.354, 2.1.1.355, 2.1.1.356, 2.1.1.359, 2.1.1.360, 2.1.1.366, 2.1.1.60). Catalysed by [histone H3]-lysine4 N-trimethyltransferase ASH1L: ash1; [histone H3]-lysine4 N-trimethyltransferase MLL1: trx; [histone H3]-lysine4 N-trimethyltransferase MLL3: 100646364; [histone H3]-lysine4 N-trimethyltransferase MLL5: upSET; [histone H3]-lysine9 N-trimethyltransferase SUV39H: Su(var)3-9; [histone H3]-lysine9 N-trimethyltransferase EHMT: G9a; [histone H3]-N6,N6-dimethyl-lysine9 N-methyltransferase: egg (100647514); [histone H3]-lysine4 N-trimethyltransferase SETD1: Set1; [histone H3]-lysine36 N-trimethyltransferase: Set2; [histone H3]-lysine36 N-dimethyltransferase NSD2: NSD; [histone H3]-lysine4/36 N-trimethyltransferase SMYD: Smyd3; [histone H3]-lysine79 N-trimethyltransferase: gpp; [histone H3]-lysine27 N-trimethyltransferase EZH2: E(z); calmodulin-lysine N-methyltransferase: 100645442.
- 4-Trimethylammoniobutanal => 4-Trimethylammoniobutanoate. 4-Trimethylammoniobutanal + NAD+ + H2O <=> 4-Trimethylammoniobutanoate + NADH + H+ (R03283, EC 1.2.1.3). Catalysed by aldehyde dehydrogenase (NAD+): Aldh-III (100646182), 100648346, Aldh (100646181); aldehyde dehydrogenase family 7 member A1: Aldh7A1.

The pathway described above: Lysine degradation - Bombus terrestris (buff-tailed bumblebee)
KEGG pathway bter00310
Class: Metabolism > Amino acid metabolism
